tRNA modification in Fretibacterium fastidiosum SGP1

Genome GCF_000210715.1 (Synergistota); 27 of 67 orthologous groups present.

- DusA, tRNA-dihydrouridine synthase (COG0042; EC 1.3.1.91): SY1_RS10975 (WP_015557057.1, 344 aa)
- MiaA, tRNA A37 N6-isopentenylltransferase MiaA (COG0324; EC 2.5.1.75): SY1_RS03845 (WP_243440573.1, 330 aa)
- MiaB, tRNA A37 methylthiotransferase MiaB (COG0621; EC 2.8.4.3): SY1_RS00635 (WP_208872488.1, 440 aa), SY1_RS06350 (WP_208873119.1, 232 aa), SY1_RS06355 (WP_208873121.1, 157 aa)
- TsaB, tRNA A37 threonylcarbamoyladenosine modification protein TsaB (COG1214): SY1_RS08380 (WP_015556772.1, 212 aa)
- TsaC, tRNA A37 threonylcarbamoyladenosine synthetase subunit TsaC/SUA5/YrdC (COG0009; EC 2.7.7.87): SY1_RS11475 (WP_015557118.1, 327 aa)
- TsaD, tRNA A37 threonylcarbamoyltransferase TsaD (COG0533; EC 2.3.1.234): SY1_RS11615 (WP_208873860.1, 249 aa)
- TsaE, tRNA A37 threonylcarbamoyladenosine biosynthesis protein TsaE (COG0802): SY1_RS08375 (WP_015556771.1, 171 aa)
- TrmB, tRNA G46 N7-methylase TrmB (COG0220; EC 2.1.1.33): SY1_RS11600 (WP_015557131.1, 324 aa)
- TrmD, tRNA G37 N-methylase TrmD (COG0336; EC 2.1.1.228): SY1_RS06495 (WP_015556554.1, 387 aa)
- MnmA, tRNA U34 2-thiouridine synthase MnmA/TrmU, contains the PP-loop ATPase domain (COG0482; EC 2.8.1.13): SY1_RS12275 (WP_243440564.1, 819 aa)
- MnmE, tRNA U34 5-carboxymethylaminomethyl modifying GTPase MnmE/TrmE (COG0486): SY1_RS01570 (WP_015555965.1, 456 aa)
- MnmG, tRNA U34 5-carboxymethylaminomethyl modifying enzyme MnmG/GidA (COG0445): SY1_RS09820 (WP_208873647.1, 630 aa)
- PcnB, tRNA nucleotidyltransferase/poly(A) polymerase (COG0617; EC 2.7.7.72): SY1_RS01565 (WP_015555964.1, 445 aa), SY1_RS02205 (WP_015556038.1, 456 aa)
- QueA, S-adenosylmethionine:tRNA-ribosyltransferase-isomerase (queuine synthetase) (COG0809; EC 2.4.99.17): SY1_RS11205 (WP_208873824.1, 271 aa), SY1_RS11210 (WP_243440680.1, 110 aa)
- QueD, 6-pyruvoyl-tetrahydropterin synthase (COG0720; EC 4.1.2.50): SY1_RS10885 (WP_208873794.1, 130 aa)
- SpoU, tRNA G18 (ribose-2'-O)-methylase SpoU (COG0566; EC 2.1.1.34): SY1_RS02050 (WP_015556019.1, 305 aa)
- RluF, tRNA(Tyr)-35 pseudouridylate synthase RluF (COG1187): SY1_RS06585 (WP_015556563.1, 244 aa)
- Tgt, Queuine/archaeosine tRNA-ribosyltransferase (COG0343; EC 2.4.2.29): SY1_RS11480 (WP_015557119.1, 378 aa)
- TilS, tRNA(Ile)-lysidine synthase TilS/MesJ or tRNA-C32 2-thiocytidine synthase TtcA (COG0037; EC 6.3.4.19;EC 2.8.1.-): SY1_RS03485 (WP_208872700.1, 246 aa)
- TmcA, tRNA(Met) C34 N-acetyltransferase TmcA (COG1444; EC 2.3.1.193): SY1_RS04980 (WP_015556378.1, 147 aa)
- TmcAL, tRNA(Met) C34-N4-acetylcytidine synthase TmcAL (COG1323; EC 6.3.4.-): SY1_RS06650 (WP_015556567.1, 409 aa)
- TrmA, tRNA/tmRNA/rRNA uracil-C5-methylase, TrmA/RlmC/RlmD family (COG2265; EC 2.1.1.35;EC 2.1.1.189;EC 2.1.1.190): SY1_RS04955 (WP_208872901.1, 298 aa)
- CmoB, tRNA-U34 carboxymethyltransferase CmoB (COG0500; EC 2.5.1.-): SY1_RS03670 (WP_015556224.1, 280 aa)
- CmoM, tRNA-U34 5-carboxymethoxyuridine methylase CmoM (COG2227; EC:2.1.1.-): SY1_RS01165 (WP_015555910.1, 232 aa), SY1_RS08590 (WP_015556788.1, 248 aa)
- TapT, tRNA-U47 aminocarboxypropyltransferase TapT (COG1187; EC:2.5.1.25): SY1_RS06585 (WP_015556563.1, 244 aa)
- TrmN6, tRNA1(Val) A37 N6-methylase TrmN6 (COG4123; EC 2.1.1.223): SY1_RS12395 (WP_015556628.1, 94 aa), SY1_RS12400 (WP_243440621.1, 88 aa)
- TruB, tRNA-U55 pseudouridine synthase TruB (COG0130; EC 5.4.99.25): SY1_RS11490 (WP_015557121.1, 639 aa)
Not found in this genome: MiaE (COG4445), TcdA (COG1179), Bud32 (COG3642), Pcc1 (COG2892), Trm11 (COG1041), MnmC (COG4121), QueC (COG0603), QueE (COG0602), QueFC (COG0780), QueG (COG1600), CCA1 (COG1746), Cgi121 (COG1617), Gcd14 (COG2519), Pus10 (COG1258), SEN2 (COG1676), SelU (COG2603), TadA (COG0590), Tan1 (COG1818), Thg1 (COG4021), TiaS (COG1571), Trl1 (COG5324), Trm4 (COG0144), Trm5 (COG2520), Trm7 (COG0293), TrmFO (COG1206), TrmJ (COG0565), Dcm (COG0270), TrmK (COG2384), TrmL (COG0219), TrmO (COG1720), TrmR (COG4122), TrmY (COG1901), Trm1 (COG1867), Trm10 (COG2419), Trm14 (COG0116), TruA (COG0101), TruD (COG0585), Tyw1 (COG0731), Tyw3 (COG1590),  (COG2117)
